Menaquinone biosynthesis in Ptilorrhoa leucosticta

Class: Quinol/quinone metabolism. Proteins placed by automatic annotation (unreviewed entries).

Member: 4-hydroxybenzoate polyprenyltransferase (EC 2.5.1.39). Genes: Ubiad1 (PTILEU_R13865, A0A7K8MGB3)
  menadiol + (2E,6E,10E)-geranylgeranyl diphosphate = menaquinol-4 + diphosphate [RHEA:74083]
  all-trans-decaprenyl diphosphate + 4-hydroxybenzoate = 4-hydroxy-3-(all-trans-decaprenyl)benzoate + diphosphate [RHEA:44564]
